Clusters of the STRING functional association network
Organism: Oryzias latipes
Each line gives the genes, then the name.

mars1, kars1, qars1, iars1, lars1 -> aminoacyl-tRNA synthetase multienzyme complex
sars1, gars1, wars1, wars2, yars2 -> tRNA synthetases class I (W and Y), and Serine-tRNA ligase, type1
faah2, gatb, dars2, nars1, qrsl1, nars2 -> asparaginyl-tRNA aminoacylation, and Amidase
trit1, mto1, ergic1, gtpbp3, trmu, gtpbp6 -> Mixed, incl. Mitochondrial RNA modification, and Ferrous iron transport protein B
LOC101170939, eef1a, LOC100049338, pbdc1, ttll12, LOC101157982 -> Translation elongation factor EF1A, eukaryotic/archaeal, and H4K20me3 modified histone binding
LOC101167684, utp23, utp15, dcaf13, nop58, rrp9, fbl, tefm, utp3, imp3, nat10, glmn, nop14, mphosph10, ngdn, H2LWA8_ORYLA, ddx49, utp20, nol6, rcl1, noc4l, wdr46, emg1, H2MCJ8_ORYLA, H2MDY1_ORYLA, rtca, aatf, LOC101175068, utp11, rrp7a, utp4, ddx47, wdr75, LOC101167790, fcf1, imp4, dnttip2, nol10, wdr43, utp18, utp25, krr1, wdr36, ddx52, bms1, LOC101168761, rrp36, ushbp1, snu13, gcc1, Heatr1, nop56, tbl3, Wdr3, abt1 -> Small-subunit processome, and Ribosome biogenesis in eukaryotes
LOC101167684, utp15, dcaf13, nop58, rrp9, fbl, tefm, utp3, imp3, nat10, glmn, nop14, mphosph10, ngdn, H2LWA8_ORYLA, utp20, nol6, rcl1, noc4l, wdr46, emg1, H2MCJ8_ORYLA, H2MDY1_ORYLA, rtca, aatf, LOC101175068, utp11, rrp7a, utp4, wdr75, LOC101167790, fcf1, imp4, dnttip2, nol10, wdr43, utp18, wdr36, bms1, LOC101168761, snu13, gcc1, Heatr1, nop56, tbl3, Wdr3 -> Small-subunit processome, and Glomulin/ALF4
LOC101167684, utp15, dcaf13, nop58, rrp9, fbl, tefm, utp3, imp3, nat10, nop14, mphosph10, ngdn, H2LWA8_ORYLA, utp20, nol6, rcl1, noc4l, wdr46, emg1, H2MCJ8_ORYLA, H2MDY1_ORYLA, aatf, utp11, rrp7a, utp4, wdr75, fcf1, imp4, dnttip2, nol10, wdr43, utp18, wdr36, bms1, LOC101168761, snu13, Heatr1, nop56, tbl3, Wdr3 -> Small-subunit processome, and Positive regulation of rRNA processing
LOC101167684, utp15, dcaf13, nop58, rrp9, fbl, tefm, utp3, imp3, nat10, nop14, mphosph10, ngdn, utp20, nol6, rcl1, noc4l, wdr46, emg1, H2MCJ8_ORYLA, H2MDY1_ORYLA, aatf, utp11, rrp7a, utp4, wdr75, fcf1, imp4, nol10, wdr43, utp18, wdr36, bms1, snu13, nop56, tbl3 -> Small-subunit processome, and Positive regulation of rRNA processing
LOC101167684, utp15, dcaf13, nop58, rrp9, fbl, tefm, utp3, imp3, nop14, mphosph10, ngdn, utp20, nol6, noc4l, wdr46, emg1, H2MCJ8_ORYLA, utp11, rrp7a, utp4, wdr75, fcf1, imp4, wdr43, utp18, wdr36, bms1, snu13, nop56, tbl3 -> Small-subunit processome
LOC101167684, dcaf13, tefm, utp3, imp3, nop14, mphosph10, ngdn, utp20, nol6, noc4l, wdr46, emg1, H2MCJ8_ORYLA, utp11, rrp7a, utp4, wdr75, fcf1, imp4, utp18, bms1, tbl3 -> Small-subunit processome
LOC101167684, tefm, utp20, nol6, H2MCJ8_ORYLA, rrp7a, utp4, wdr75, utp18, bms1, tbl3 -> 90S preribosome
LOC101167684, tefm, nol6, utp4, utp18, tbl3 -> Pwp2p-containing subcomplex of 90S preribosome, and CURI complex
dcaf13, nop14, noc4l, wdr46, emg1, utp11, fcf1 -> Mixed, incl. Noc4p-Nop14p complex, and Nucleologenesis
paxip1, LOC101164833, H2ME95_ORYLA, Kmt2d, ENSORLP00000032061, H2MQG5_ORYLA, pagr1, ENSORLP00000036229, ENSORLP00000039316, ENSORLP00000044090, ENSORLP00000045530 -> MLL3/4 complex
utp15, nop58, rrp9, fbl, wdr43, wdr36, snu13, nop56 -> Box C/D RNP complex, and Dip2/Utp12 Family
paxip1, LOC101164833, H2ME95_ORYLA, pagr1, ENSORLP00000039316 -> Histone H3-K27 demethylation, and Positive regulation of intracellular steroid hormone receptor signaling pathway
ddx49, ddx47, utp25, ddx52, rrp36, abt1 -> Mixed, incl. rRNA 5-end processing, and Inflammatory response to wounding
ddx10, nom1, ddx28, esf1, Esf1 -> Pre-rRNA-processing protein Esf1, and Anterior head development
rbm34, ddx56, bop1, rsl1d1, eif6, nsa2, rrp15, pak1ip1, surf6, ddx24, cep152, rsl24d1, noc2l, H2LLX8_ORYLA, LOC101161487, brix1, ftsj3, gtpbp4, rpf1, nmd3, znf622, ddx54, LOC101170587, lsg1, rbm19, ddx18, nop53, rrp12, rbm28, ebna1bp2, grwd1, nop2, nop9, ddx27, pwp1, LOC101166045, gnl2, pum3, rpf2, gnl3, mdn1, mak16, wdr74, cebpz, znf593, noc3l, pes1, pa2g4, nsun6, nle1, ddx55, nip7, mrto4, ddx31, wdr12 -> Mixed, incl. Ribosomal large subunit biogenesis, and Circularly permuted (CP)-type guanine nucleotide-binding (G) domain
rbm34, ddx56, bop1, rsl1d1, nsa2, rrp15, surf6, ddx24, cep152, rsl24d1, noc2l, H2LLX8_ORYLA, LOC101161487, brix1, ftsj3, gtpbp4, rpf1, ddx54, rbm19, ddx18, nop53, rrp12, rbm28, ebna1bp2, grwd1, nop2, nop9, ddx27, pwp1, LOC101166045, pum3, rpf2, mak16, wdr74, cebpz, noc3l, pes1, nsun6, ddx55, nip7, mrto4, ddx31, wdr12 -> Mixed, incl. Preribosome, large subunit precursor, and ATP-dependent RNA helicase DEAD-box, conserved site
bop1, rsl1d1, nsa2, rrp15, surf6, cep152, rsl24d1, noc2l, H2LLX8_ORYLA, LOC101161487, brix1, ftsj3, gtpbp4, rpf1, ddx54, ddx18, nop53, rrp12, rbm28, ebna1bp2, grwd1, nop2, ddx27, pwp1, LOC101166045, pum3, rpf2, mak16, wdr74, cebpz, noc3l, pes1, nsun6, ddx55, nip7, mrto4, wdr12 -> Mixed, incl. Preribosome, large subunit precursor, and Maturation of LSU-rRNA
bop1, rsl1d1, nsa2, cep152, rsl24d1, noc2l, brix1, ftsj3, gtpbp4, rpf1, ddx54, ddx18, nop53, rrp12, rbm28, ebna1bp2, grwd1, nop2, pwp1, LOC101166045, pum3, rpf2, mak16, wdr74, cebpz, noc3l, pes1, nsun6, ddx55, nip7, mrto4, wdr12 -> Mixed, incl. Preribosome, large subunit precursor, and Maturation of LSU-rRNA
bop1, rsl1d1, nsa2, cep152, rsl24d1, noc2l, brix1, ftsj3, gtpbp4, rpf1, ddx54, ddx18, nop53, ebna1bp2, nop2, LOC101166045, rpf2, mak16, wdr74, noc3l, pes1, nsun6, ddx55, nip7, mrto4, wdr12 -> Preribosome, large subunit precursor, and Maturation of LSU-rRNA
bop1, rsl1d1, nsa2, rsl24d1, noc2l, brix1, gtpbp4, rpf1, ddx18, ebna1bp2, rpf2, mak16, wdr74, noc3l, pes1, nip7, mrto4, wdr12 -> Preribosome, large subunit precursor, and Brix domain
bop1, rsl1d1, nsa2, rsl24d1, brix1, gtpbp4, ddx18, ebna1bp2, rpf2, pes1, nip7, mrto4, wdr12 -> Ribosome biogenesis, and Brix domain
nsa2, rsl24d1, gtpbp4, rpf2, mrto4 -> Mixed, incl. Ribosomal protein S8e, and Ribosomal protein L24e-related
bop1, rsl1d1, ddx18, pes1, wdr12 -> PeBoW complex, and Ribosomal protein L1-like
rrp12, rbm28, grwd1, pwp1, pum3, cebpz -> Mixed, incl. H4K20me3 modified histone binding, and Histone-binding protein RBBP4 or subunit C of CAF1 complex
rbm34, ddx56, ddx24, rbm19, nop9, ddx31 -> Mixed, incl. rRNA 5-end processing, and Domain of unknown function DUF4217
eif6, nmd3, znf622, LOC101170587, lsg1, gnl2, gnl3, mdn1, znf593, pa2g4, nle1 -> Mixed, incl. Circularly permuted (CP)-type guanine nucleotide-binding (G) domain, and PA2G4 family
gnl2, gnl3, znf593, pa2g4, nle1 -> GTP-binding protein, orthogonal bundle domain superfamily, and PA2G4 family
eif6, nmd3, znf622, LOC101170587, lsg1 -> Ribosome localization, and PA2G4 family
bysl, ltv1, pno1, riok3, tsr1, riok1, riok2, dimt1, nob1, bud23, ncoa6 -> Preribosome, small subunit precursor, and Positive regulation of rRNA processing
bysl, ltv1, tsr1, riok2, dimt1, nob1 -> Preribosome, small subunit precursor, and Ribosomal RNA adenine dimethylase
H2MKQ7_ORYLA, H2MZD9_ORYLA, ENSORLP00000030839, ENSORLP00000033383, KRI1, ENSORLP00000036101, ENSORLP00000039518 -> KRR1 interacting protein 1
LOC101162339, tert, dkc1, trub2, gar1, nhp2, shq1, ENSORLP00000033990, wrap53, trub1 -> Box H/ACA RNP complex, and Box H/ACA snoRNP assembly
dkc1, gar1, nhp2, ENSORLP00000033990, wrap53 -> Box H/ACA RNP complex
retreg2, dnajc21, Retreg1, gnl1, retreg3 -> Reticulophagy receptor 1/3, and Ras GTPase GNL1-like
mphosph6, exosc9, skiv2l, exosc7, exosc8, exosc10, mtrex, dis3, zcchc8, exosc2, supv3l1, ttc37, exosc1, ipo8, exosc6, exosc4, dis3l, zfc3h1, exosc5, exosc3, dis3l2, wdr61, ipo7, LOC101159034, c1d -> Exoribonuclease complex, and Ski complex
